Lipid A biosynthesis in Fuerstiella marisgermanici NH11

Genome GCF_001983935.1 (Planctomycetota); 9 of 9 orthologous groups present.

- LpxA, Acyl-[acyl carrier protein]--UDP-N-acetylglucosamine O-acyltransferase (COG1043; EC 2.3.1.129): Fuma_RS10530 (WP_077024104.1, 283 aa)
  a (3R)-hydroxyacyl-[ACP] + UDP-N-acetyl-alpha-D-glucosamine = a UDP-3-O-[(3R)-3-hydroxyacyl]-N-acetyl-alpha-D-glucosamine + holo-[ACP]
- LpxC, UDP-3-O-acyl-N-acetylglucosamine deacetylase (COG0774; EC 3.5.1.108): Fuma_RS10525 (WP_158520936.1, 316 aa)
  a UDP-3-O-[(3R)-3-hydroxyacyl]-N-acetyl-alpha-D-glucosamine + H2O = a UDP-3-O-[(3R)-3-hydroxyacyl]-alpha-D-glucosamine + acetate
- LpxD, UDP-3-O-[3-hydroxymyristoyl] glucosamine N-acyltransferase (COG1044; EC 2.3.1.191): Fuma_RS07385 (WP_077023561.1, 380 aa), Fuma_RS26085 (WP_077026708.1, 222 aa)
  a UDP-3-O-[(3R)-3-hydroxyacyl]-alpha-D-glucosamine + a (3R)-hydroxyacyl-[ACP] = a UDP-2-N,3-O-bis[(3R)-3-hydroxyacyl]-alpha-D-glucosamine + holo-[ACP] + H(+)
- LpxB, Lipid A disaccharide synthetase (COG0763; EC 2.4.1.182): Fuma_RS10900 (WP_077028231.1, 393 aa)
  a lipid X + a UDP-2-N,3-O-bis[(3R)-3-hydroxyacyl]-alpha-D-glucosamine = a lipid A disaccharide + UDP + H(+)
- LpxK, Tetraacyldisaccharide-1-P 4'-kinase (Lipid A 4'-kinase) (COG1663; EC 2.7.1.130): Fuma_RS23105 (WP_077026199.1, 351 aa)
  a lipid A disaccharide + ATP = a lipid IVA + ADP + H(+)
- KdsA, 3-deoxy-D-manno-octulosonic acid (KDO) 8-phosphate synthase (COG2877; EC 2.5.1.55): Fuma_RS07895 (WP_077023645.1, 278 aa)
  D-arabinose 5-phosphate + phosphoenolpyruvate + H2O = 3-deoxy-alpha-D-manno-2-octulosonate-8-phosphate + phosphate
- KdsB, CMP-2-keto-3-deoxyoctulosonic acid synthetase (COG1212; EC 2.7.7.38): Fuma_RS09050 (WP_077023847.1, 252 aa)
  3-deoxy-alpha-D-manno-oct-2-ulosonate + CTP = CMP-3-deoxy-beta-D-manno-octulosonate + diphosphate
- KdtA, 3-deoxy-D-manno-octulosonic-acid transferase (COG1519; EC 2.4.99.12;EC 2.4.99.13): Fuma_RS09835 (WP_077023985.1, 437 aa)
  a lipid IVA + CMP-3-deoxy-beta-D-manno-octulosonate = an alpha-Kdo-(2->6)-lipid IVA + CMP + H(+); an alpha-Kdo-(2->6)-lipid IVA + CMP-3-deoxy-beta-D-manno-octulosonate = an alpha-Kdo-(2->4)-alpha-Kdo-(2->6)-lipid IVA + CMP + H(+)
- LpxP, Palmitoleoyl-ACP: Kdo2-lipid-IV acyltransferase (COG1560; EC 2.3.1.242): Fuma_RS10480 (WP_077024096.1, 317 aa)
  (9Z)-hexadecenoyl-[ACP] + alpha-Kdo-(2->4)-alpha-Kdo-(2->6)-lipid IVA (E. coli) = (9Z)-hexadecenoyl-(Kdo)2-lipid IVA (E. coli) + holo-[ACP]
